Organism: Malus domestica
Source: MapMan bin assignment (PLAZA 5.0)

Genes assigned to this bin (2):
- MD08G1231600
- MD15G1424200

MapMan bin: Protein translocation > endoplasmic reticulum > co-translational insertion system > SRP (signal recognition particle) complex > component SRP14
Identifier: 23.3.1.1.4
Parent bin: Protein translocation > endoplasmic reticulum > co-translational insertion system > SRP (signal recognition particle) complex
